A KEGG organism pathway
Organism: Malus domestica (apple) (Eukaryotes > Plants > Eudicots > Rose family)
Genes are placed on KEGG's reference pathway by orthology. The organism may not use every step.

Reactions
  L-Cysteate => Taurine. L-Cysteate <=> Taurine + CO2 (R01682, EC 4.1.1.15). Catalysed by glutamate decarboxylase: GAD3 (103403475), GAD2 (103444237), 103444239, GAD1 (103455676), 114825422.
  Taurine => 5-L-Glutamyl-taurine. (5-L-Glutamyl)-peptide + Taurine <=> Peptide + 5-L-Glutamyl-taurine (R01687, EC 2.3.2.2). Catalysed by gamma-glutamyltranspeptidase / glutathione hydrolase / leukotriene-C4 hydrolase: 103400780, 103449484, 103449889.
  3-Sulfino-L-alanine => Hypotaurine. 3-Sulfino-L-alanine <=> Hypotaurine + CO2 (R02466, EC 4.1.1.15). Catalysed by glutamate decarboxylase: GAD3, GAD2, 103444239, GAD1, 114825422.
  Hypotaurine => Taurine. Hypotaurine + NADPH + H+ + Oxygen <=> Taurine + NADP+ + H2O (R12959, EC 1.8.1.-). Catalysed by dimethylaniline monooxygenase (N-oxide forming) / hypotaurine monooxygenase: 103400081, 103400961, 103440636, 114822007, 114822909, 114822910, 114823754, 114824853, 139192589.

Compounds on the reference map, across all species
Pyruvate; Acetyl-CoA; L-Glutamate; 2-Oxoglutarate; Acetate; L-Alanine; Acetaldehyde; Sulfite; L-Cysteine; Acetyl phosphate; Taurine; L-Cysteate; Hypotaurine; Sulfoacetaldehyde; 3-Sulfino-L-alanine; Cysteamine; Taurocyamine; N-Phosphotaurocyamine; Taurocholate; 2-Hydroxyethanesulfonate; 5-L-Glutamyl-taurine; Aminoacetaldehyde; Sulfoacetate; Sulfoacetyl-CoA

The pathway described above: Taurine and hypotaurine metabolism - Malus domestica (apple)
KEGG pathway mdm00430
Class: Metabolism > Metabolism of other amino acids

Related pathways
  Cysteine and methionine metabolism; Cyanoamino acid metabolism; Glutathione metabolism; Pyruvate metabolism; Sulfur metabolism
